Organism: Asparagus officinalis
Source: MapMan bin assignment (PLAZA 5.0)

Genes assigned to this bin (1):
- evm.TU.AsparagusV1_05.323.V1.1

MapMan bin: Chromatin organisation > nucleosome remodeling > INO80 chromatin remodeling complex > component ARP5
Identifier: 12.4.3.2
Parent bin: Chromatin organisation > nucleosome remodeling > INO80 chromatin remodeling complex
